Cellvibrio sp. PSBB023

Carbohydrate-active enzymes of this genome, by CAZy family (locus or protein name [GenBank protein]).
Taxonomy ID: 1945512
Lineage: cellular organisms; Bacteria; Pseudomonadati; Pseudomonadota; Gammaproteobacteria; Cellvibrionales; Cellvibrionaceae; Cellvibrio; unclassified Cellvibrio
Glycoside Hydrolases (GH) in 114 proteins; GlycosylTransferases (GT) in 43 proteins; Polysaccharide Lyases (PL) in 11 proteins; Carbohydrate Esterases (CE) in 16 proteins; Auxiliary Activitys (AA) in 1 proteins; Carbohydrate-Binding Modules (CBM) in 66 proteins

GH2 (1): B0D95_04510 [AQT59431.1]
GH3 (3): B0D95_13530 [AQT60993.1]; B0D95_12900 [AQT60880.1]; B0D95_03575 [AQT59272.1]
GH5 (5): B0D95_16360 [AQT61503.1]; B0D95_10735 [AQT62398.1]; B0D95_16825 [AQT61589.1]; B0D95_16680 [AQT61563.1]; B0D95_08980 [AQT62352.1]
GH5+CBM6 (1): B0D95_12545 [AQT62434.1]
GH5+CBM6+CBM6 (1): B0D95_09905 [AQT60375.1]
GH9 (3): B0D95_03165 [AQT62238.1]; B0D95_02390 [AQT59059.1]; B0D95_14675 [AQT61205.1]
GH9+CBM10+CBM2 (1): B0D95_02780 [AQT59128.1]
GH10 (1): B0D95_00805 [AQT58789.1]
GH11 (1): B0D95_16325 [AQT62492.1]
GH11+CBM60 (1): B0D95_19285 [AQT62014.1]
GH11+CBM60+CE4+CBM10 (1): B0D95_17600 [AQT61715.1]
GH13 (7): B0D95_18175 [AQT62529.1]; B0D95_18170 [AQT61808.1]; B0D95_14185 [AQT62459.1]; B0D95_08285 [AQT60089.1]; B0D95_02315 [AQT59046.1]; B0D95_20020 [AQT62143.1]; B0D95_18160 [AQT61806.1]
GH15 (1): B0D95_18155 [AQT61805.1]
GH16 (3): B0D95_14280 [AQT61132.1]; B0D95_07960 [AQT60031.1]; B0D95_12895 [AQT60879.1]
GH16+CBM32+CBM4+CBM32 (1): B0D95_09920 [AQT60378.1]
GH16+CBM6 (1): B0D95_14285 [AQT61133.1]
GH16+GH128+CBM6+CBM32 (1): B0D95_00180 [AQT58683.1]
GH18 (2): B0D95_00520 [AQT58742.1]; B0D95_10685 [AQT60504.1]
GH20 (3): B0D95_05310 [AQT62277.1]; B0D95_12825 [AQT60867.1]; B0D95_16780 [AQT61581.1]
GH23 (5): B0D95_00320 [AQT62186.1]; B0D95_00830 [AQT58793.1]; B0D95_04435 [AQT59420.1]; B0D95_06925 [AQT59845.1]; B0D95_07795 [AQT60000.1]
GH23+CBM50+CBM50+CBM50 (1): B0D95_05260 [AQT59562.1]
GH26 (1): B0D95_09200 [AQT60249.1]
GH27 (1): B0D95_16685 [AQT61564.1]
GH28 (2): B0D95_13025 [AQT62443.1]; B0D95_19360 [AQT62542.1]
GH30 (1): B0D95_12550 [AQT60817.1]
GH30+CBM2 (1): B0D95_08190 [AQT60074.1]
GH35 (1): B0D95_10430 [AQT60462.1]
GH43 (8): B0D95_19840 [AQT62110.1]; B0D95_00620 [AQT58760.1]; B0D95_20040 [AQT62146.1]; B0D95_11350 [AQT60601.1]; B0D95_19890 [AQT62120.1]; B0D95_19875 [AQT62117.1]; B0D95_20045 [AQT62147.1]; B0D95_19235 [AQT62004.1]
GH43+CBM13 (1): B0D95_20060 [AQT62150.1]
GH43+CBM13+CBM13 (1): B0D95_20070 [AQT62152.1]
GH43+CBM91 (2): B0D95_09710 [AQT62369.1]; B0D95_14920 [AQT62467.1]
GH51 (3): B0D95_09190 [AQT60247.1]; B0D95_15395 [AQT61341.1]; B0D95_02395 [AQT59060.1]
GH53 (2): B0D95_04515 [AQT59432.1]; B0D95_04505 [AQT59430.1]
GH57 (1): B0D95_05030 [AQT59518.1]
GH67 (1): B0D95_00810 [AQT58790.1]
GH73 (2): B0D95_15200 [AQT61303.1]; B0D95_04590 [AQT59445.1]
GH77 (1): B0D95_05035 [AQT59519.1]
GH84 (1): B0D95_01855 [AQT58976.1]
GH94 (1): B0D95_11165 [AQT60571.1]
GH95 (2): B0D95_10440 [AQT60463.1]; B0D95_10300 [AQT60441.1]
GH97 (2): B0D95_19980 [AQT62135.1]; B0D95_20065 [AQT62151.1]
GH103 (2): B0D95_19620 [AQT62073.1]; B0D95_10425 [AQT60461.1]
GH105 (2): B0D95_19355 [AQT62027.1]; B0D95_13015 [AQT62442.1]
GH115 (2): B0D95_11340 [AQT60599.1]; B0D95_09030 [AQT60219.1]
GH130 (1): B0D95_16670 [AQT61561.1]
GH146 (1): B0D95_19910 [AQT62124.1]
GH178 (1): B0D95_15190 [AQT61301.1]
GH186 (1): B0D95_12260 [AQT60765.1]
GHnc (7): B0D95_18825 [AQT61932.1]; B0D95_07850 [AQT60009.1]; B0D95_01010 [AQT58822.1]; B0D95_04910 [AQT59497.1]; B0D95_18695 [AQT61907.1]; B0D95_03915 [AQT62250.1]; B0D95_19625 [AQT62548.1]
GHnc+CBM10+CBM6 (1): B0D95_10715 [AQT60509.1]
GT1 (2): B0D95_18915 [AQT61949.1]; B0D95_03500 [AQT59257.1]
GT2 (11): B0D95_15680 [AQT61386.1]; B0D95_10790 [AQT60521.1]; B0D95_18940 [AQT61953.1]; B0D95_12265 [AQT60766.1]; B0D95_12280 [AQT60769.1]; B0D95_15645 [AQT61379.1]; B0D95_03105 [AQT59187.1]; B0D95_15870 [AQT61418.1]; B0D95_16945 [AQT61611.1]; B0D95_15845 [AQT61413.1]; B0D95_15920 [AQT61428.1]
GT2+GTnc (1): B0D95_15725 [AQT62484.1]
GT4 (8): B0D95_16970 [AQT61615.1]; B0D95_15880 (fragment) [AQT61420.1]; B0D95_15895 [AQT61423.1]; B0D95_01940 [AQT58992.1]; B0D95_09000 [AQT60215.1]; B0D95_15850 [AQT61414.1]; B0D95_08975 [AQT60212.1]; B0D95_15180 [AQT61299.1]
GT5 (1): B0D95_05015 [AQT59515.1]
GT9 (2): B0D95_16965 [AQT62500.1]; B0D95_01965 [AQT58994.1]
GT19 (1): B0D95_01710 [AQT58952.1]
GT26 (1): B0D95_08990 [AQT60213.1]
GT28 (1): B0D95_10590 [AQT60489.1]
GT30 (1): B0D95_01445 [AQT58901.1]
GT35 (1): B0D95_02900 [AQT59150.1]
GT39 (1): B0D95_11605 [AQT60650.1]
GT51 (4): B0D95_01195 [AQT58855.1]; B0D95_16270 [AQT62489.1]; B0D95_11980 [AQT60713.1]; B0D95_19055 [AQT61972.1]
GT70 (1): B0D95_08985 [AQT62353.1]
GT84+GH189+GH94 (1): B0D95_10155 [AQT60419.1]
GT94 (1): B0D95_08995 [AQT60214.1]
GT104 (1): B0D95_06595 [AQT59789.1]
GT119 (2): B0D95_10595 [AQT60490.1]; B0D95_19615 [AQT62072.1]
GTnc (1): B0D95_11705 [AQT60668.1]
PL1 (5): B0D95_15120 [AQT61288.1]; B0D95_14070 [AQT61093.1]; B0D95_15060 [AQT61276.1]; B0D95_15040 [AQT61272.1]; B0D95_15055 [AQT61275.1]
PL3 (1): B0D95_02385 [AQT59058.1]
PL6 (1): B0D95_02115 [AQT59018.1]
PL10 (1): B0D95_12100 [AQT60736.1]
PL11+CBM2 (1): B0D95_11365 [AQT60604.1]
PL17 (1): B0D95_02120 [AQT59019.1]
CE2 (3): B0D95_00800 [AQT62198.1]; B0D95_17390 [AQT61679.1]; B0D95_14190 [AQT61115.1]
CE4 (1): B0D95_17225 [AQT61654.1]
CE6+CBM2 (1): B0D95_19485 [AQT62048.1]
CE8 (3): B0D95_13065 [AQT60909.1]; B0D95_10050 [AQT60401.1]; B0D95_15030 [AQT62470.1]
CE9 (1): B0D95_09430 [AQT60291.1]
CE11 (1): B0D95_10560 [AQT60484.1]
CE12 (1): B0D95_02375 [AQT59056.1]
CE20 (1): B0D95_11715 [AQT62419.1]
AA10+CBM5+CBM73 (1): B0D95_13795 [AQT61043.1]
CBM2 (3): B0D95_19330 [AQT62022.1]; B0D95_17080 [AQT61630.1]; B0D95_19335 [AQT62023.1]
CBM2+CBM10+GH5 (1): B0D95_07975 [AQT60034.1]
CBM2+CBM10+GH6 (1): B0D95_02785 [AQT59129.1]
CBM2+CBM22+GH10 (1): B0D95_08185 [AQT60073.1]
CBM2+CBM22+GH62 (1): B0D95_08175 [AQT60071.1]
CBM2+CBM35+CE8 (1): B0D95_05110 [AQT59533.1]
CBM2+CBM35+PL10 (1): B0D95_05115 [AQT59534.1]
CBM2+CBM6+CEnc (1): B0D95_08170 [AQT60070.1]
CBM2+CBM60+CEnc (1): B0D95_17805 [AQT61752.1]
CBM2+GH43+CBM91 (1): B0D95_08180 [AQT60072.1]
CBM2+GH5 (1): B0D95_02165 [AQT59026.1]
CBM5+CBM73+GH18 (1): B0D95_10000 [AQT60392.1]
CBM6 (1): B0D95_02635 [AQT59104.1]
CBM6+CBM6+CBM6 (1): B0D95_15430 [AQT61348.1]
CBM6+GH5+CBM6 (1): B0D95_12490 [AQT60807.1]
CBM10+GH26 (2): B0D95_02775 [AQT62233.1]; B0D95_02705 [AQT59118.1]
CBM15+GH10 (1): B0D95_11325 [AQT60596.1]
CBM32 (1): B0D95_05315 [AQT59571.1]
CBM32+CBM32+CBM32+CBM32 (1): B0D95_00170 [AQT58681.1]
CBM32+CBM56 (1): B0D95_02030 [AQT62222.1]
CBM41+CBM48+GH13 (1): B0D95_18180 [AQT61809.1]
CBM48+GH13 (1): B0D95_05020 [AQT59516.1]
CBM50 (2): B0D95_13620 [AQT61011.1]; B0D95_06840 [AQT59830.1]
CBM50+CBM50 (1): B0D95_11430 [AQT60617.1]
CBM73+CBM5+GH18 (1): B0D95_08525 [AQT60130.1]